CTP biosynthesis via de novo pathway in Methylobacterium haplocladii

Class: Pyrimidine metabolism. Proteins placed by automatic annotation (unreviewed entries).

Sub-pathway: UDP from UMP (UMPK route)
Step 1 of 1: UMP kinase (EC 2.7.4.22). Genes: pyrH (MHA02_03670, A0A512IJV4)
  UMP + ATP = UDP + ADP [RHEA:24400]

Sub-pathway: CTP from UDP
Step 2 of 2: CTP synthase (glutamine hydrolyzing) (EC 6.3.4.2). Genes: pyrG (MHA02_33740, A0A512ITF4)
  UTP + L-glutamine + ATP + H2O = CTP + L-glutamate + ADP + phosphate + 2 H(+) [RHEA:26426]
  L-glutamine + H2O = L-glutamate + NH4(+) [RHEA:15889]
  UTP + NH4(+) + ATP = CTP + ADP + phosphate + 2 H(+) [RHEA:16597]
